Organism: Methanospirillum lacunae. Proteins placed by automatic annotation (unreviewed entries).

Member: pyridoxal 5'-phosphate synthase (glutamine hydrolyzing) (EC 4.3.3.6). Genes: pdxS (DK846_09805, A0A2V2MWI7)
  aldehydo-D-ribose 5-phosphate + D-glyceraldehyde 3-phosphate + L-glutamine = pyridoxal 5'-phosphate + L-glutamate + phosphate + 3 H2O + H(+) [RHEA:31507]
Member: pyridoxal 5'-phosphate synthase (glutamine hydrolyzing) (EC 4.3.3.6); glutaminase (EC 3.5.1.2). Genes: pdxT (DK846_09810, A0A2V2NAG2)
  aldehydo-D-ribose 5-phosphate + D-glyceraldehyde 3-phosphate + L-glutamine = pyridoxal 5'-phosphate + L-glutamate + phosphate + 3 H2O + H(+) [RHEA:31507]
  L-glutamine + H2O = L-glutamate + NH4(+) [RHEA:15889]

Pathway: pyridoxal 5'-phosphate biosynthesis (cofactor biosynthesis) in Methanospirillum lacunae.
